# Carbon fixation in photosynthetic organisms - Thermoplasma acidophilum
KEGG pathway tac00710
Organism: Thermoplasma acidophilum (Prokaryotes > Archaea > Thermoplasmatota > Thermoplasma)
Genes are placed on KEGG's reference pathway by orthology. The organism may not use every step.
Class: Metabolism > Energy metabolism

Reductive pentose phosphate cycle (Calvin cycle) (module M00165, partly present)
1) CO2 + D-Ribulose 1,5-bisphosphate => 3-Phospho-D-glycerate. Reaction R00024. No gene is listed for this step.
2) 3-Phospho-D-glycerate => 3-Phospho-D-glyceroyl phosphate. ATP + 3-Phospho-D-glycerate <=> ADP + 3-Phospho-D-glyceroyl phosphate (R01512, EC 2.7.2.3). Catalysed by phosphoglycerate kinase: Ta1075.
3) 3-Phospho-D-glyceroyl phosphate => D-Glyceraldehyde 3-phosphate. D-Glyceraldehyde 3-phosphate + Orthophosphate + NAD+ <=> 3-Phospho-D-glyceroyl phosphate + NADH + H+ (R01061, EC 1.2.1.59). Catalysed by glyceraldehyde-3-phosphate dehydrogenase (NAD(P)+) (phosphorylating): Ta1103. Alternatively: D-Glyceraldehyde 3-phosphate + Orthophosphate + NADP+ <=> 3-Phospho-D-glyceroyl phosphate + NADPH + H+ (R01063, EC 1.2.1.59). Catalysed by glyceraldehyde-3-phosphate dehydrogenase (NAD(P)+) (phosphorylating): Ta1103.
4) D-Glyceraldehyde 3-phosphate <=> Glycerone phosphate (R01015, EC 5.3.1.1). Catalysed by triosephosphate isomerase (TIM): Ta0313.
5) D-Glyceraldehyde 3-phosphate + Glycerone phosphate => D-Fructose 1,6-bisphosphate. Reaction R01068. No gene is listed for this step.
6) D-Fructose 1,6-bisphosphate => D-Fructose 6-phosphate. Reaction R00762. No gene is listed for this step.
7) D-Fructose 6-phosphate + D-Glyceraldehyde 3-phosphate <=> D-Erythrose 4-phosphate + D-Xylulose 5-phosphate (R01067, EC 2.2.1.1). Catalysed by transketolase: Ta0617, Ta0618.
8) D-Erythrose 4-phosphate + Glycerone phosphate => Sedoheptulose 1,7-bisphosphate. Reaction R01829. No gene is listed for this step.
9) From the product of step 7: D-Erythrose 4-phosphate + D-Fructose 6-phosphate => Sedoheptulose 7-phosphate + D-Glyceraldehyde 3-phosphate. Sedoheptulose 7-phosphate + D-Glyceraldehyde 3-phosphate <=> D-Erythrose 4-phosphate + D-Fructose 6-phosphate (R08575, EC 2.2.1.2). Catalysed by transaldolase: Ta0616.
10) From the product of step 8: Sedoheptulose 1,7-bisphosphate => Sedoheptulose 7-phosphate. Reaction R01845. No gene is listed for this step.
11) Sedoheptulose 7-phosphate + D-Glyceraldehyde 3-phosphate <=> D-Ribose 5-phosphate + D-Xylulose 5-phosphate (R01641, EC 2.2.1.1). Catalysed by transketolase: Ta0617, Ta0618.
12) D-Ribose 5-phosphate <=> D-Ribulose 5-phosphate (R01056, EC 5.3.1.6). Catalysed by ribose 5-phosphate isomerase A: Ta0878.
13) From the product of step 11: D-Xylulose 5-phosphate => D-Ribulose 5-phosphate. D-Ribulose 5-phosphate <=> D-Xylulose 5-phosphate (R01529, EC 5.1.3.1). Catalysed by ribulose-phosphate 3-epimerase: Ta1315.
14) D-Ribulose 5-phosphate => D-Ribulose 1,5-bisphosphate. Reaction R01523. No gene is listed for this step.

Further reactions
  Oxaloacetate => (S)-Malate. (S)-Malate + NAD+ <=> Oxaloacetate + NADH + H+ (R00342, EC 1.1.1.37). Catalysed by malate dehydrogenase: Ta0952.
  Pyruvate => Phosphoenolpyruvate. ATP + Pyruvate + Orthophosphate <=> AMP + Phosphoenolpyruvate + Diphosphate (R00206, EC 2.7.9.1). Catalysed by pyruvate, orthophosphate dikinase: Ta0886.
